(R)-pantothenate biosynthesis in Shouchella lehensis G1

Class: Cofactor biosynthesis. Proteins placed by automatic annotation (unreviewed entries).

Sub-pathway: (R)-pantoate from 3-methyl-2-oxobutanoate
Step 1 of 2: 3-methyl-2-oxobutanoate hydroxymethyltransferase (EC 2.1.2.11). Genes: panB (BleG1_2001, A0A060M3F0)
  (6R)-5,10-methylene-5,6,7,8-tetrahydrofolate + 3-methyl-2-oxobutanoate + H2O = 2-dehydropantoate + (6S)-5,6,7,8-tetrahydrofolate [RHEA:11824]
Step 2 of 2: 2-dehydropantoate 2-reductase (EC 1.1.1.169). Genes: BleG1_2351 (A0A060M4C6), BleG1_3336 (A0A060M5Q6)
  (R)-pantoate + NADP(+) = 2-dehydropantoate + NADPH + H(+) [RHEA:16233]

Sub-pathway: beta-alanine from L-aspartate
Step 1 of 1: aspartate 1-decarboxylase (EC 4.1.1.11). Genes: panD (BleG1_1999, A0A060LWM1)
  L-aspartate + H(+) = beta-alanine + CO2 [RHEA:19497]

Sub-pathway: (R)-pantothenate from (R)-pantoate and beta-alanine
Step 1 of 1: pantoate--beta-alanine ligase (AMP-forming) (EC 6.3.2.1). Genes: panC (BleG1_2000, A0A060M227)
  (R)-pantoate + beta-alanine + ATP = (R)-pantothenate + AMP + diphosphate + H(+) [RHEA:10912]
